DNA replication - Erysipelothrix amsterdamensis
KEGG pathway eams03030
Organism: Erysipelothrix amsterdamensis (Prokaryotes > Bacteria > other Bacillota > Erysipelothrix)
The steps and any description are KEGG's general ones. This genome's genes are matched to them by orthology.
Only part of this genome's gene assignments is listed here.
Class: Genetic Information Processing > Replication and repair

[Genes]
rnhB (ERYAMS_00555): ribonuclease HII [K03470; EC 3.1.26.4]
